Organism: Dyella japonica A8. Proteins placed by automatic annotation (unreviewed entries).

Sub-pathway: L-serine from 3-phospho-D-glycerate
Step 1 of 3: phosphoglycerate dehydrogenase (EC 1.1.1.95); 2-oxoglutarate reductase (EC 1.1.1.399). Genes: HY57_08635 (A0A075K579)
  (2R)-3-phosphoglycerate + NAD(+) = 3-phosphooxypyruvate + NADH + H(+) [RHEA:12641]
  (R)-2-hydroxyglutarate + NAD(+) = 2-oxoglutarate + NADH + H(+) [RHEA:49612]
Step 2 of 3: phosphoserine transaminase (EC 2.6.1.52). Genes: serC (HY57_12335, A0A075K2B2)
  O-phospho-L-serine + 2-oxoglutarate = 3-phosphooxypyruvate + L-glutamate [RHEA:14329]
  4-(phosphooxy)-L-threonine + 2-oxoglutarate = (R)-3-hydroxy-2-oxo-4-phosphooxybutanoate + L-glutamate [RHEA:16573]

Pathway: L-serine biosynthesis (amino-acid biosynthesis) in Dyella japonica A8.
